FMN biosynthesis in Amycolatopsis orientalis

Class: Cofactor biosynthesis. Proteins placed by automatic annotation (unreviewed entries).

Sub-pathway: FMN from riboflavin (ATP route)
Step 1 of 1: riboflavin kinase (EC 2.7.1.26); FAD synthase (EC 2.7.7.2). Genes: SD37_12150 (A0A193BVW9)
  riboflavin + ATP = FMN + ADP + H(+) [RHEA:14357]
  FMN + ATP + H(+) = FAD + diphosphate [RHEA:17237]
